MapMan bin: Protein translocation > nucleus > nucleocytoplasmic transport > cargo receptor activities > import karyopherin (IMB1)
Species: Triticum aestivum
Database: MapMan bin assignment (PLAZA 5.0)
Identifier: 23.5.1.2.2
Parent bin: Protein translocation > nucleus > nucleocytoplasmic transport > cargo receptor activities

Genes assigned to this bin (23):
LOC123102520, TraesCS2A03G1035600, LOC123119401, LOC123110701, LOC123110698, LOC123097762, LOC123189156, LOC123119707, LOC123119313, LOC123110379, LOC123085590, LOC123052630, LOC123108005, TraesCS2D03G0977400, LOC123115557, LOC123128945, LOC123092440, LOC123181712, LOC123119710, LOC123180217, LOC123079410, LOC123102467, LOC123162919
